A KEGG organism pathway
Organism: Aquipseudomonas campi (Prokaryotes > Bacteria > other Gammaproteobacteria > Aquipseudomonas)
Derived from the reference map by orthology, which does not show that the pathway is active here.

[Reaction sequence 1]
1. Carbamoyl phosphate + L-Ornithine => L-Citrulline. Carbamoyl phosphate + L-Ornithine <=> Orthophosphate + L-Citrulline (R01398, EC 2.1.3.3). Catalysed by ornithine carbamoyltransferase: argF (HNE05_11615), HNE05_14600.
2. L-Citrulline + L-Aspartate => N-(L-Arginino)succinate. ATP + L-Citrulline + L-Aspartate <=> AMP + Diphosphate + N-(L-Arginino)succinate (R01954, EC 6.3.4.5). Catalysed by argininosuccinate synthase: HNE05_09840.
3. N-(L-Arginino)succinate => L-Arginine + Fumarate. N-(L-Arginino)succinate <=> Fumarate + L-Arginine (R01086, EC 4.3.2.1). Catalysed by argininosuccinate lyase: argH (HNE05_16670).

[Reaction sequence 2 (genes listed for only part of it)]
1. L-Glutamate => N-Acetyl-L-glutamate. Acetyl-CoA + L-Glutamate <=> CoA + N-Acetyl-L-glutamate (R00259, EC 2.3.1.1). Catalysed by glutamate N-acetyltransferase / amino-acid N-acetyltransferase: argJ (HNE05_13850); amino-acid N-acetyltransferase: argA (HNE05_16385).
2. N-Acetyl-L-glutamate => N-Acetyl-L-glutamate 5-phosphate. ATP + N-Acetyl-L-glutamate <=> ADP + N-Acetyl-L-glutamate 5-phosphate (R02649, EC 2.7.2.8). Catalysed by acetylglutamate kinase: argB (HNE05_18755).
3. N-Acetyl-L-glutamate 5-phosphate => N-Acetyl-L-glutamate 5-semialdehyde. N-Acetyl-L-glutamate 5-semialdehyde + Orthophosphate + NADP+ <=> N-Acetyl-L-glutamate 5-phosphate + NADPH + H+ (R03443, EC 1.2.1.38). Catalysed by N-acetyl-gamma-glutamyl-phosphate reductase: HNE05_20385.
4. N-Acetyl-L-glutamate 5-semialdehyde => N-Acetylornithine. Reaction R02283. No gene is listed for this step.
5. N-Acetylornithine + Carbamoyl phosphate => N-Acetyl-L-citrulline. Reaction R07245. No gene is listed for this step.
6. N-Acetyl-L-citrulline => L-Citrulline. N-Acetyl-L-citrulline + H2O <=> Acetate + L-Citrulline (R09107, EC 3.5.1.16). Catalysed by acetylornithine deacetylase: argE (HNE05_01210), argE (HNE05_16390).
7. L-Citrulline + L-Aspartate => N-(L-Arginino)succinate. Reaction R01954 (HNE05_09840), as in step 2 of reaction sequence 1.
8. N-(L-Arginino)succinate => L-Arginine + Fumarate. Reaction R01086 (argH), as in step 3 of reaction sequence 1.

[Reaction sequence 3 (genes listed for only part of it)]
1. L-Glutamate => N-Acetyl-L-glutamate. Reaction R00259 (argJ, argA), as in step 1 of reaction sequence 2.
2. N-Acetyl-L-glutamate => N-Acetyl-L-glutamate 5-phosphate. Reaction R02649 (argB), as in step 2 of reaction sequence 2.
3. N-Acetyl-L-glutamate 5-phosphate => N-Acetyl-L-glutamate 5-semialdehyde. Reaction R03443 (HNE05_20385), as in step 3 of reaction sequence 2.
4. N-Acetyl-L-glutamate 5-semialdehyde => N-Acetylornithine. Reaction R02283. No gene is listed for this step.
5. N-Acetylornithine => L-Ornithine. N-Acetylornithine + H2O <=> Acetate + L-Ornithine (R00669, EC 3.5.1.16). Catalysed by acetylornithine deacetylase: argE. Alternatively: N-Acetylornithine + L-Glutamate <=> L-Ornithine + N-Acetyl-L-glutamate (R02282, EC 2.3.1.35). Catalysed by glutamate N-acetyltransferase / amino-acid N-acetyltransferase: argJ.

[Reaction sequence 4 (genes listed for only part of it)]
1. Ammonia => L-Glutamine. ATP + L-Glutamate + Ammonia <=> ADP + Orthophosphate + L-Glutamine (R00253, EC 6.3.1.2). Catalysed by glutamine synthetase: HNE05_00505, HNE05_06535, HNE05_14705, HNE05_17765, HNE05_18260, HNE05_19020, HNE05_19030, glnA (HNE05_19890).
2. L-Glutamine => Carbamoyl phosphate. 2 ATP + L-Glutamine + HCO3- + H2O <=> 2 ADP + Orthophosphate + L-Glutamate + Carbamoyl phosphate (R00575, EC 6.3.5.5). Catalysed by carbamoyl-phosphate synthase large subunit: carB (HNE05_14295); carbamoyl-phosphate synthase small subunit: carA (HNE05_14300).
3. Carbamoyl phosphate => L-Citrulline. Reaction R01398 (argF, HNE05_14600), as in step 1 of reaction sequence 1.
4. L-Citrulline => N-(L-Arginino)succinate. Reaction R01954 (HNE05_09840), as in step 2 of reaction sequence 1.
5. N-(L-Arginino)succinate => L-Arginine. Reaction R01086 (argH), as in step 3 of reaction sequence 1.
6. L-Arginine => CO2 + Ammonia. Reaction R13308. No gene is listed for this step.

[Further reactions]
* L-Glutamate <=> Ammonia. L-Glutamate + NAD+ + H2O <=> 2-Oxoglutarate + Ammonia + NADH + H+ (R00243, EC 1.4.1.2). Catalysed by glutamate dehydrogenase: HNE05_05955.
* Ammonia <=> Carbamoyl phosphate. ATP + Ammonia + HCO3- <=> ADP + Carbamoyl phosphate + H2O (R00150, EC 2.7.2.2). Catalysed by carbamate kinase: arcC (HNE05_14605).
* L-Arginine <=> L-Citrulline. L-Arginine + H2O <=> L-Citrulline + Ammonia (R00552, EC 3.5.3.6). Catalysed by arginine deiminase: arcA (HNE05_14595).
* L-Glutamine => Ammonia. L-Glutamine + H2O <=> L-Glutamate + Ammonia (R00256, EC 3.5.1.2, 6.3.5.5). Catalysed by glutaminase: glsB (HNE05_18460); carbamoyl-phosphate synthase large subunit: carB; carbamoyl-phosphate synthase small subunit: carA.
* Urea <=> Urea-1-carboxylate. ATP + Urea + HCO3- <=> ADP + Orthophosphate + Urea-1-carboxylate (R00774, EC 6.3.4.6). Catalysed by urea/guanidine carboxylase: uca (HNE05_04085).
* Urea-1-carboxylate => CO2. Urea-1-carboxylate + H2O <=> 2 CO2 + 2 Ammonia (R00005, EC 3.5.1.54). Catalysed by allophanate hydrolase: atzF (HNE05_04080).
* Urea => Ammonia + HCO3-. Urea + 2 H2O <=> HCO3- + 2 Ammonia (R13420, EC 3.5.1.5). Catalysed by urease subunit alpha: ureC (HNE05_02045); urease subunit beta: HNE05_02050; urease subunit gamma: ureA (HNE05_02060).
* 2-Oxoglutarate => L-Glutamate. L-Alanine + 2-Oxoglutarate <=> Pyruvate + L-Glutamate (R00258, EC 2.6.1.2). Catalysed by alanine-synthesizing transaminase: HNE05_09435.
* 2-Oxoglutarate => L-Glutamate. L-Aspartate + 2-Oxoglutarate <=> Oxaloacetate + L-Glutamate (R00355, EC 2.6.1.1). Catalysed by aspartate aminotransferase: HNE05_05255.

[Compounds on the reference map, across all species]
CO2; Ammonia; L-Glutamate; 2-Oxoglutarate; L-Aspartate; L-Arginine; L-Glutamine; L-Ornithine; Urea; Fumarate; Carbamoyl phosphate; HCO3-; L-Citrulline; N-Acetylornithine; N-Acetyl-L-glutamate; Urea-1-carboxylate; N-Acetyl-L-glutamate 5-semialdehyde; N-(L-Arginino)succinate; N-Acetyl-L-glutamate 5-phosphate; N-Acetyl-L-citrulline; LysW-L-glutamate; LysW-L-glutamyl 5-phosphate; LysW-L-glutamate 5-semialdehyde; LysW-L-ornithine

The pathway described above: Arginine biosynthesis - Aquipseudomonas campi
KEGG pathway pcam00220
Class: Metabolism > Amino acid metabolism

[Modules complete in this genome]
* Arginine biosynthesis, ornithine => arginine (M00844)

[Related pathways]
* Citrate cycle (TCA cycle); Pyrimidine metabolism; Alanine, aspartate and glutamate metabolism; Arginine and proline metabolism; D-Amino acid metabolism; Nitrogen metabolism
